Organism: Amaranthus hypochondriacus
Source: AhypochondriacusCyc enzyme list, placed on PMN pathways by enzyme name (computationally predicted pathway/genome database)

Reaction steps:
1. geranyl diphosphate => (+)-bornyl-diphosphate (EC 5.5.1.8)
   no enzyme is linked to this step in the database
2. (+)-bornyl-diphosphate + H2O => (+)-borneol + diphosphate (EC 3.1.3)
   no enzyme is linked to this step in the database
3. (+)-borneol + NAD+ => (+)-camphor + NADH + H+ (EC 1.1.1.198)
   enzyme: (+)-borneol dehydrogenase, encoded by AH012562, AH012563, AH021779, AH021778

Genes (4): AH012562, AH012563, AH021779, AH021778

Pathway name: (+)-camphor biosynthesis

Identifier: PWY-6990
Synonyms: (R)-camphor biosynthesis
Pathway class: Camphor Biosynthesis
Linked pathways: geranyl diphosphate -> geranyl diphosphate biosynthesis
Evidence in the reference record: computational

Summary (from the reference record of this pathway):
Camphor is a bicyclic monoterpene with a characteristic pungent odor and taste. Two enantiomers occur naturally - (+)-camphor, which is produced by several trees, including the camphor tree (Cinnamomum camphora), and (-)-camphor, which is found in essential oils of several plants (see (-)-camphor biosynthesis). (+)-camphor is one of the major components of the volatile oil of sage (Salvia officinalis), where it appears to function as a phytotoxin inhibiting the growth of competing grasses. Immature sage leaves synthesize and accumulate camphor most rapidly, and the camphor content of the leaves increases as they expand [PMID 16661761]. The first proposal for a pathway for (+)-camphor biosynthesis suggested that neryl diphosphate was converted to (+)-borneol, which was then dehydrogenated to camphor [PMID 10906]. Subsequent studies showed that a cyclic pyrophosphate intermediate was involved [PMID 921300] and that the preferred precursor was geranyl diphosphate, rather than neryl diphosphate [PMID 42356], leading to the pathway described here. The first pathway enzyme to be partially purifed and characterized was (+)-borneol dehydrogenase, which catalyzes the last step in the pathway [PMID 677891]. This was followed by a partial purification of (+)-bornyl-diphosphate diphosphatase [PMID 42357] and (+)-bornyl diphosphate synthase [PMID 42356, 9614092].
